Guanine degradation in Rugamonas rivuli

Class: Purine metabolism. Proteins placed by automatic annotation (unreviewed entries).

Sub-pathway: xanthine from guanine
Step 1 of 1: guanine deaminase (EC 3.5.4.3). Genes: guaD (GEV01_02055, A0A843S6H2), guaD (GEV01_13415, A0A843SE73)
  guanine + H2O + H(+) = xanthine + NH4(+) [RHEA:14665]
